Path2Models BMID000000141186: Butanoate metabolism
Organism: Listeria innocua serovar 6a (strain CLIP 11262)
13 reactions and 19 genes.
The model assigns no subsystems; reactions are grouped by the KEGG pathway of their KEGG reaction, so a group may be only a fragment of its pathway. Arrows are two-way because the pipeline did not curate directions.

- H(+) + CoA + (3S)-3-hydroxy-3-methylglutaryl-CoA(5-) <=> acetoacetyl-CoA(4-) + H2O + acetyl-CoA(4-) in the intracellular. acetyl-CoA:acetoacetyl-CoA C-acetyltransferase (thioester-hydrolysing, carboxymethyl-forming) (EC 2.3.3.10, 4.1.3.5), encoded by LIN_RS07415.
- CoA + acetoacetyl-CoA(4-) <=> 2 acetyl-CoA(4-) in the intracellular. Acetyl-CoA:acetyl-CoA C-acetyltransferase (EC 2.3.1.16, 2.3.1.9), encoded by LIN_RS07410.
- CoA + pyruvate <=> acetyl-CoA(4-) + formate in the intracellular. Acetyl-CoA:formate C-acetyltransferase (EC 1.97.1.4, 2.3.1.54), encoded by pflB or pflB or pdhA or LIN_RS05335 or LIN_RS05340 or lpdA or lpdA.
- H(+) + CO(2) + reduced ferredoxin + acetyl-CoA(4-) <=> CoA + oxidized ferredoxin + pyruvate in the intracellular. pyruvate:ferredoxin 2-oxidoreductase (CoA-acetylating) (EC 1.2.7.-, 1.2.7.1), encoded by pdhA or LIN_RS05335 or LIN_RS05340 or lpdA or lpdA or pflB or pflB or nifJ.
- H(+) + 2 pyruvate <=> CO(2) + 2-acetyllactate in the intracellular. pyruvate:pyruvate acetaldehydetransferase (decarboxylating) (EC 2.2.1.6, 4.1.3.18), encoded by ilvB or ilvN or alsS.
- H(+) + 2-acetyllactate <=> CO(2) + (R)-acetoin in the intracellular. 2-Acetolactate carboxy-lyase (EC 4.1.1.5), encoded by budA.
- H(+) + L-glutamate <=> CO(2) + 4-aminobutanoate in the intracellular. L-glutamate 1-carboxy-lyase (4-aminobutanoate-forming) (EC 4.1.1.15, 4.1.1.19), encoded by LIN_RS12655 or LIN_RS13085.
- 2 H(+) + NADH(2-) + succinate(2-) <=> 4-oxobutanoate + H2O + NAD(+) in the intracellular. Succinate-semialdehyde:NAD+ oxidoreductase (EC 1.2.1.16, 1.2.1.24), encoded by LIN_RS04675.
- H(+) + NADH(2-) + butanoyl-CoA <=> butanal + CoA + NAD(+) in the intracellular. butanal:NAD+ oxidoreductase (CoA-acylating) (EC 1.2.1.10, 1.2.1.57), encoded by lap.
- 2 H(+) + succinate(2-) + NADPH <=> 4-oxobutanoate + H2O + NADP(+) in the intracellular. Succinate-semialdehyde:NADP+ oxidoreductase (EC 1.2.1.16, 1.2.1.79), encoded by LIN_RS04675.
- ATP + butyrate <=> butanoyl phosphate(2-) + ADP in the intracellular. ATP:butanoate 1-phosphotransferase (EC 2.7.2.7), encoded by buk.
- CoA + butanoyl phosphate(2-) <=> butanoyl-CoA + phosphate in the intracellular. butanoyl-CoA:phosphate butanoyltransferase (EC 2.3.1.19), encoded by LIN_RS07175.
- succinate(2-) + Ubiquinone <=> Ubiquinol + fumarate(2-) in the intracellular. Succinate:ubiquinone oxidoreductase (EC 1.3.5.1), encoded by LIN_RS01965.

Genes: LIN_RS07410, LIN_RS07415, LIN_RS04675, LIN_RS12655, LIN_RS13085, ilvB, ilvN, alsS, pflB, pdhA, LIN_RS05335, LIN_RS05340, lpdA, LIN_RS07175, lap, buk, budA, nifJ, LIN_RS01965